Organism: Sinosporangium album. Proteins placed by automatic annotation (unreviewed entries).

Sub-pathway: L-threonine from L-aspartate
Step 1 of 5: aspartate kinase (EC 2.7.2.4). Genes: SAMN05421505_12376 (A0A1G8FHI1)
  L-aspartate + ATP = 4-phospho-L-aspartate + ADP [RHEA:23776]
Step 2 of 5: aspartate-semialdehyde dehydrogenase (EC 1.2.1.11). Genes: asd (SAMN05421505_12375, A0A1G8FH98)
  L-aspartate 4-semialdehyde + phosphate + NADP(+) = 4-phospho-L-aspartate + NADPH + H(+) [RHEA:24284]
Step 3 of 5: homoserine dehydrogenase (EC 1.1.1.3). Genes: SAMN05421505_10572 (A0A1G7V1K7)
  L-homoserine + NAD(+) = L-aspartate 4-semialdehyde + NADH + H(+) [RHEA:15757]
  L-homoserine + NADP(+) = L-aspartate 4-semialdehyde + NADPH + H(+) [RHEA:15761]
Step 4 of 5: homoserine kinase (EC 2.7.1.39). Genes: thrB (SAMN05421505_10579, A0A1G7V2T9)
  L-homoserine + ATP = O-phospho-L-homoserine + ADP + H(+) [RHEA:13985]
Step 5 of 5: threonine synthase (EC 4.2.3.1). Genes: SAMN05421505_10578 (A0A1G7V2Q9)
  O-phospho-L-homoserine + H2O = L-threonine + phosphate [RHEA:10840]

Pathway: L-threonine biosynthesis (amino-acid biosynthesis) in Sinosporangium album.
